Organism: Vibrio astriarenae. Proteins placed by automatic annotation (unreviewed entries).

Sub-pathway: S-adenosyl-L-methionine from L-methionine
Step 1 of 1: methionine adenosyltransferase (EC 2.5.1.6). Genes: metK (GT360_02185, A0A7Z2YCK9)
  L-methionine + ATP + H2O = S-adenosyl-L-methionine + phosphate + diphosphate [RHEA:21080]

Pathway: S-adenosyl-L-methionine biosynthesis (amino-acid biosynthesis) in Vibrio astriarenae.
